Pathway: Ascorbate and aldarate metabolism - Wenzhouxiangella marina
KEGG pathway wma00053
Organism: Wenzhouxiangella marina (Prokaryotes > Bacteria > other Gammaproteobacteria > Wenzhouxiangella)
Derived from the reference map by orthology, which does not show that the pathway is active here.
Only part of this genome's gene assignments is listed here.
Class: Metabolism > Carbohydrate metabolism

## Reactions
  UDP-glucuronate <=> UDP-D-galacturonate (R01385, EC 5.1.3.6). Catalysed by UDP-glucuronate 4-epimerase: WM2015_2253.
  D-Glucuronolactone <=> D-Glucarate. D-Glucuronolactone + NAD+ + 2 H2O <=> D-Glucarate + NADH + H+ (R02957, EC 1.2.1.3). Catalysed by aldehyde dehydrogenase (NAD+): WM2015_1981.
  2,5-Dioxopentanoate <=> 2-Oxoglutarate. 2,5-Dioxopentanoate + NADP+ + H2O <=> 2-Oxoglutarate + NADPH + H+ (R00264, EC 1.2.1.3). Catalysed by aldehyde dehydrogenase (NAD+): WM2015_1981.
